Terpenoid biosynthesis in Centella asiatica

Class: Secondary metabolite biosynthesis. Proteins placed by automatic annotation (unreviewed entries).

Member: 7-deoxyloganetic acid glucosyltransferase (EC 2.4.1.323). Genes: UGT709L1 (A0A2I7M6E0)
  7-deoxyloganetate + UDP-alpha-D-glucose = 7-deoxyloganate + UDP + H(+) [RHEA:39895]
Other members. Genes: UGT73AD1 (A0A172CP19), UGT94M2 (A0A172ELW1), UGT73AH1 (A0A2I7M6C4), UGT85A39 (A0A2I7M6C6), UGT73AH2 (A0A2I7M6D4), UGT87K2 (A0A2I7M6D5), UGT74AG2 (A0A2I7M6E1), UGT87K1 (A0A2I7M6E2), UGT73A22 (A0A2I7M6E3), UGT84K1 (A0A2I7M6E4), UGT709K1 (A0A2I7M6E5), UGT74AH1 (A0A2I7M6E6), UGT73A21 (A0A2I7M6E7), UGT71A32 (A0A2I7M6F0), UGT71A31 (A0A2I7M6F4)
